Propanoate degradation in Flexivirga oryzae

Class: Organic acid metabolism. Proteins placed by automatic annotation (unreviewed entries).

Member: aconitate hydratase (EC 4.2.1.3). Genes: FHU39_002220 (A0A839N9B4), FHU39_002744 (A0A839NAS3)
  citrate = D-threo-isocitrate [RHEA:10336]
Member: 3-isopropylmalate dehydratase (EC 4.2.1.33). Genes: leuC (FHU39_000816, A0A839N845)
  (2R,3S)-3-isopropylmalate = (2S)-2-isopropylmalate [RHEA:32287]
